Organism: Marchantia polymorpha
Source: MapMan bin assignment (MapMan store resource 538)

Genes assigned to this bin (1):
- mapoly0008s0139

MapMan bin: Protein homeostasis > ubiquitin-proteasome system > 26S proteasome > 19S regulatory particle > base subcomplex > regulatory component RPT3
Identifier: 19.2.5.2.1.3
Parent bin: Protein homeostasis > ubiquitin-proteasome system > 26S proteasome > 19S regulatory particle > base subcomplex
